Organism: Alkaliflexus Ai-910, genome GCF_023674465.1 (Bacteroidota); 15 of 20 orthologous groups of one pathway present.

- PurF, Glutamine phosphoribosylpyrophosphate amidotransferase (COG0034; EC 2.4.2.14): M9189_RS03420 (WP_250724580.1, 634 aa)
- PurD, Phosphoribosylamine-glycine ligase (COG0151; EC 6.3.4.13): M9189_RS12605 (WP_250723741.1, 424 aa)
- PurN, Folate-dependent phosphoribosylglycinamide formyltransferase (COG0299; EC 2.1.2.2): M9189_RS11845 (WP_250723508.1, 187 aa)
- PurU, Formyltetrahydrofolate hydrolase (COG0788; EC 3.5.1.10): M9189_RS02420 (WP_250724349.1, 289 aa)
- PurL1, Phosphoribosylformylglycinamidine (FGAM) synthase, synthetase domain (COG0046; EC 6.3.5.3): M9189_RS06515 (WP_250725534.1, 1232 aa), M9189_RS08950 (WP_250722487.1, 742 aa)
- PurL2, Phosphoribosylformylglycinamidine (FGAM) synthase, glutamine amidotransferase domain (COG0047; EC 6.3.5.3): M9189_RS06515 (WP_250725534.1, 1232 aa)
- PurM, Phosphoribosylaminoimidazole (AIR) synthetase (COG0150; EC 6.3.3.1): M9189_RS09190 (WP_250722588.1, 389 aa)
- PurE, Phosphoribosylcarboxyaminoimidazole (NCAIR) mutase (COG0041; EC 5.4.99.18): M9189_RS04650 (WP_250725003.1, 155 aa)
- PurC, Phosphoribosylaminoimidazole-succinocarboxamide (SAICAR) synthase (COG0152; EC 6.3.2.6): M9189_RS06930 (WP_250721960.1, 316 aa)
- PurB, Adenylosuccinate lyase (COG0015; EC 4.3.2.2): M9189_RS07750 (WP_250722132.1, 451 aa)
- PurH, Phosphoribosylaminoimidazolecarboxamide formyltransferase (AICAR transformylase) (COG0138; EC 2.1.2.3): M9189_RS01225 (WP_250724092.1, 507 aa)
- PurA, Adenylosuccinate synthase (COG0104; EC 6.3.4.4): M9189_RS03970 (WP_250724783.1, 421 aa)
- GuaB, IMP dehydrogenase/GMP reductase (COG0516; EC 1.1.1.205): M9189_RS09910 (WP_250722833.1, 489 aa)
- GuaA1, GMP synthase, glutamine amidotransferase domain (COG0518; EC 6.3.5.2): M9189_RS06670 (WP_250721909.1, 509 aa)
- GuaA2, GMP synthase, PP-ATPase domain/subunit (COG0519; EC 6.3.5.2): M9189_RS06670 (WP_250721909.1, 509 aa)
Not found in this genome: PurT (COG0027), PurS (COG1828), PurK (COG0026), PurP (COG1759), PurO (COG3363)

Pathway or system: Purine biosynthesis.
